Organism: Manihot esculenta
Source: MapMan bin assignment (MapMan store resource 540)

Genes assigned to this bin (2):
- LOC110606038 (sm-like protein LSM3B)
- LOC110606771 (sm-like protein LSM3B)

MapMan bin: RNA processing > pre-RNA splicing > U2-type-intron-specific major spliceosome > U6-associated LSm accessory ribonucleoprotein complex > component LSm3
Identifier: 16.1.1.7.3
Parent bin: RNA processing > pre-RNA splicing > U2-type-intron-specific major spliceosome > U6-associated LSm accessory ribonucleoprotein complex
